TCA cycle II (plants and fungi)

Organism: Citrus sinensis
Source: SweetorangeCyc enzyme list, placed on PMN pathways by enzyme name (computationally predicted pathway/genome database)

Identifier: PWY-5690
Synonyms: TCA cycle -- aerobic respiration; tricarboxylic acid cycle; citric acid cycle; Szent-Gyorgyi-Krebs cycle; Krebs cycle
Pathway class: TCA cycle
Part of: superpathway of cytosolic glycolysis (plants), pyruvate dehydrogenase and TCA cycle
Evidence in the reference record: computational

Summary (from the reference record of this pathway):
One of the main differences between the eukaryotic TCA cycle (described in this pathway) and the prokaryotic TCA cycle I (prokaryotic) is that the later contains an alternative route between (S)-malate and oxaloacetate, catalyzed by the enzyme malate:quinone oxidoreductase (EC 1.1.99.16). That enzyme is found in some bacteria, but is absence from most eukaryotes, in which the reaction is catalyzed only by the mitochondrial malate dehydrogenase (EC 1.1.1.37). Another difference concerns the enzyme isocitrate dehydrogenase. Prokaryotes possess only an isocitrate dehydrogenase (NADP-dependent) form, which supports both respiration via the TCA cycle and glutamate biosynthesis for anabolic reactions. Eukaryotes, on the other hand, have two types of the enzyme - NADP-dependent forms (EC 1.1.1.42) and NAD-dependent forms (EC 1.1.1.41). It has been shown that the NADP-dependent enzymes are involved primarily in glutamate biosynthesis, while the NAD-dependent enzymes are involved in respiration [PMID 2198251].

Reaction steps:
1. fumarate + H2O <=> (S)-malate (EC 4.2.1.2; FUMHYDR-RXN)
   enzyme: fumarase C, encoded by ORANGE1.1G010908M.G
   follows step 9
2. (S)-malate + NAD+ <=> oxaloacetate + NADH + H+ (EC 1.1.1.37; MALATE-DEH-RXN)
   enzyme: malate dehydrogenase, encoded by ORANGE1.1G016424M.G, ORANGE1.1G018265M.G, ORANGE1.1G017740M.G, ORANGE1.1G007112M.G, ORANGE1.1G018314M.G, ORANGE1.1G015131M.G, ORANGE1.1G022546M.G, ORANGE1.1G013466M.G, ORANGE1.1G007703M.G, ORANGE1.1G006454M.G, ORANGE1.1G020022M.G
3. acetyl-CoA + H2O + oxaloacetate => citrate + coenzyme A + H+ (EC 2.3.3.3, 2.3.3.16, 2.3.3.1; CITSYN-RXN)
   enzyme: citrate synthase, encoded by ORANGE1.1G012107M.G, ORANGE1.1G010304M.G
4. citrate <=> cis-aconitate + H2O (EC 4.2.1.3; ACONITATEDEHYDR-RXN)
   enzyme: aconitase, encoded by ORANGE1.1G001863M.G, ORANGE1.1G001917M.G, ORANGE1.1G002610M.G
5. cis-aconitate + H2O <=> D-threo-isocitrate (EC 4.2.1.3; ACONITATEHYDR-RXN)
   enzyme: aconitase, encoded by ORANGE1.1G001863M.G, ORANGE1.1G001917M.G, ORANGE1.1G002610M.G
6. NAD+ + D-threo-isocitrate => 2-oxoglutarate + NADH + CO2 (EC 1.1.1.286, 1.1.1.41; ISOCITRATE-DEHYDROGENASE-NAD+-RXN)
   enzyme: isocitrate dehydrogenase, encoded by ORANGE1.1G018224M.G, ORANGE1.1G040623M.G, ORANGE1.1G015012M.G, ORANGE1.1G017413M.G, ORANGE1.1G009041M.G, ORANGE1.1G034454M.G
7. 2-oxoglutarate + coenzyme A + NAD+ => succinyl-CoA + CO2 + NADH (EC 1.2.1.105; 2OXOGLUTARATEDEH-RXN)
   no enzyme is linked to this step in the database
8. succinyl-CoA + ADP + phosphate <=> succinate + coenzyme A + ATP (EC 6.2.1.5; SUCCCOASYN-RXN)
   enzyme: succinyl-CoA synthetase, encoded by ORANGE1.1G030169M.G, ORANGE1.1G019500M.G, ORANGE1.1G014588M.G
9. an electron-transfer quinone + succinate [in] <=> an electron-transfer quinol + fumarate [in] (EC 1.3.5.1; RXN-14971; location: inner membrane (sensu Gram-negative Bacteria))
   enzyme: succinate dehydrogenase, encoded by ORANGE1.1G046556M.G, ORANGE1.1G026246M.G, ORANGE1.1G045926M.G, ORANGE1.1G023670M.G, ORANGE1.1G031724M.G, ORANGE1.1G034253M.G

Genes (32): ORANGE1.1G010908M.G, ORANGE1.1G016424M.G, ORANGE1.1G018265M.G, ORANGE1.1G017740M.G, ORANGE1.1G007112M.G, ORANGE1.1G018314M.G, ORANGE1.1G015131M.G, ORANGE1.1G022546M.G, ORANGE1.1G013466M.G, ORANGE1.1G007703M.G, ORANGE1.1G006454M.G, ORANGE1.1G020022M.G, ORANGE1.1G012107M.G, ORANGE1.1G010304M.G, ORANGE1.1G001863M.G, ORANGE1.1G001917M.G, ORANGE1.1G002610M.G, ORANGE1.1G018224M.G, ORANGE1.1G040623M.G, ORANGE1.1G015012M.G, ORANGE1.1G017413M.G, ORANGE1.1G009041M.G, ORANGE1.1G034454M.G, ORANGE1.1G030169M.G, ORANGE1.1G019500M.G, ORANGE1.1G014588M.G, ORANGE1.1G046556M.G, ORANGE1.1G026246M.G, ORANGE1.1G045926M.G, ORANGE1.1G023670M.G, ORANGE1.1G031724M.G, ORANGE1.1G034253M.G
